One subsystem of EMBL GEMs Rickettsia bellii RML369 C, a genome-scale metabolic model of Rickettsia bellii RML369 C: 4 reactions and 1 gene.
The model file names no subsystems; reactions are grouped by the subsystem or pathway that their identifiers have in BiGG, VMH, KEGG or MetaCyc, so a group may be only a fragment of its pathway.

- 16 ATP + 16 H2O + 4 Ferredoxin (reduced form 4:2) + Nitrogen => 16 ADP + 6 H+ + H2 + 2 Ammonium + 16 Phosphate + 4 Ferredoxin (oxidized form 4:2) in the cytosol. Nitrogenase, no gene assigned.
- NADH + 2 Nitric oxide + 2 O2 => H+ + NAD+ + 2 Nitrate in the cytosol. Nitric oxide dioxygenase (EC 1.14.12.17), encoded by WP_012151816.1.
- NADPH + 2 Nitric oxide + 2 O2 => H+ + NADP+ + 2 Nitrate in the cytosol. Nitric oxide dioxygenase (EC 1.14.12.17), encoded by WP_012151816.1.
- 3 Menaquinol 8 [cytosol] + 2 H+ [periplasm] + Nitrite [periplasm] => 3 Menaquinone 8 [cytosol] + 2 H2O [periplasm] + Ammonium [periplasm]. Nitrite Reductase (Menaquinole-8, periplasm), no gene assigned.

Subsystem: Nitrogen metabolism